Threonine and Lysine Metabolism in Blautia schinkii DSM 10518
Subsystem of EMBL GEMs Blautia schinkii DSM 10518, a genome-scale metabolic model of Blautia schinkii DSM 10518. It holds 13 reactions and 22 genes.
The model file names no subsystems; reactions are grouped by the subsystem or pathway that their identifiers have in BiGG, VMH, KEGG or MetaCyc, so a group may be only a fragment of its pathway.

reaction | equation | compartment | EC | gene rule | PMID
ASPK: Aspartate kinase | L-Aspartate + ATP <=> 4-Phospho-L-aspartate + ADP | cytosol | 2.7.2.4 | WP_044939514.1 or WP_044944824.1 | -
ASAD: Aspartate-semialdehyde dehydrogenase | L-Aspartate 4-semialdehyde + Nicotinamide adenine dinucleotide phosphate + Phosphate <=> 4-Phospho-L-aspartate + H+ + Nicotinamide adenine dinucleotide phosphate - reduced | cytosol | 1.2.1.11 | WP_049975078.1 | -
ATHRDHr: L-allo-threonine dehydrogenase | L-Allo-threonine + Nicotinamide adenine dinucleotide phosphate <=> L-2-Amino-3-oxobutanoate + H+ + Nicotinamide adenine dinucleotide phosphate - reduced | cytosol | 1.1.1.381 | WP_044940176.1 or WP_044946654.1 | -
HSDy: Homoserine dehydrogenase (NADPH) | L-Homoserine + Nicotinamide adenine dinucleotide phosphate <=> L-Aspartate 4-semialdehyde + H+ + Nicotinamide adenine dinucleotide phosphate - reduced | cytosol | 1.1.1.3 | WP_044944820.1 or WP_044947617.1 | -
DHDPS: Dihydrodipicolinate synthase | L-Aspartate 4-semialdehyde + Pyruvate => 2,3-Dihydrodipicolinate + H+ + 2 H2O | cytosol | - | WP_044940553.1 or WP_044944774.1 | -
DHDPRy: Dihydrodipicolinate reductase (NADPH) | 2,3-Dihydrodipicolinate + H+ + Nicotinamide adenine dinucleotide phosphate - reduced => Nicotinamide adenine dinucleotide phosphate + 2,3,4,5-Tetrahydrodipicolinate | cytosol | 1.3.1.26 | WP_044944778.1 | -
THDPS: Tetrahydrodipicolinate succinylase | H2O + Succinyl-CoA + 2,3,4,5-Tetrahydrodipicolinate => Coenzyme A + N-Succinyl-2-L-amino-6-oxoheptanedioate | cytosol | 2.3.1.117 | WP_044943730.1 | -
SDPTA: Succinyldiaminopimelate transaminase | 2-Oxoglutarate + N-Succinyl-LL-2,6-diaminoheptanedioate <=> L-Glutamate + N-Succinyl-2-L-amino-6-oxoheptanedioate | cytosol | 2.6.1.17 | - | -
SDPDS: Succinyl-diaminopimelate desuccinylase | H2O + N-Succinyl-LL-2,6-diaminoheptanedioate => LL-2,6-Diaminoheptanedioate + Succinate | cytosol | 3.5.1.18 | WP_044939671.1 or WP_044947607.1 or WP_044948432.1 | -
DAPE: Diaminopimelate epimerase | LL-2,6-Diaminoheptanedioate <=> Meso-2,6-Diaminoheptanedioate | cytosol | 5.1.1.7 | WP_044944800.1 or WP_044948232.1 | -
DAPDC: Diaminopimelate decarboxylase | Meso-2,6-Diaminoheptanedioate + H+ => CO2 + L-Lysine | cytosol | 4.1.1.20 | WP_044941239.1 or WP_044945469.1 or WP_044947709.1 or WP_044947933.1 | -
LYSDC: Lysine decarboxylase | H+ + L-Lysine => 1,5-Diaminopentane + CO2 | cytosol | 4.1.1.18 | WP_044938678.1 | -
THRS: Threonine synthase | H2O + O-Phospho-L-homoserine => Phosphate + L-Threonine | cytosol | 4.2.3.1 | WP_044942608.1 | -